L-valine biosynthesis in Eutypa lata UCREL1

Class: Amino-acid biosynthesis. Proteins placed by automatic annotation (unreviewed entries).

Sub-pathway: L-valine from pyruvate
Step 1 of 4: acetolactate synthase (EC 2.2.1.6). Genes: UCREL1_4243 (M7SQI8)
  2 pyruvate + H(+) = (2S)-2-acetolactate + CO2 [RHEA:25249]
Step 3 of 4: dihydroxy-acid dehydratase (EC 4.2.1.9). Genes: UCREL1_10248 (M7SF06), UCREL1_336 (M7T147)
  (2R)-2,3-dihydroxy-3-methylbutanoate = 3-methyl-2-oxobutanoate + H2O [RHEA:24809]
  (2R,3R)-2,3-dihydroxy-3-methylpentanoate = (S)-3-methyl-2-oxopentanoate + H2O [RHEA:27694]

Not placed at a step:
Other members. Genes: UCREL1_4821 (M7SP43), UCREL1_8038 (M7T599)
